Organism: Panicum miliaceum. Proteins placed by automatic annotation (unreviewed entries).

Sub-pathway: (S)-3-hydroxy-3-methylglutaryl-CoA from 3-isovaleryl-CoA
Step 2 of 3: methylcrotonoyl-CoA carboxylase (EC 6.4.1.4). Genes: C2845_PM14G14590 (A0A3L6PS69), C2845_PM13G12790 (A0A3L6RI77)
  3-methylbut-2-enoyl-CoA + hydrogencarbonate + ATP = 3-methyl-(2E)-glutaconyl-CoA + ADP + phosphate + H(+) [RHEA:13589]

Pathway: L-leucine degradation (amino-acid degradation) in Panicum miliaceum.
